Cell wall organisation > lignin
Elaeis guineensis, MapMan bin assignment (PLAZA 5.0)

Identifier: 21.6
Parent bin: Cell wall organisation
Child terms with annotated genes: Cell wall organisation > lignin > monolignol biosynthesis (24); Cell wall organisation > lignin > monolignol conjugation and polymerization (10); Cell wall organisation > lignin > monolignol glycosylation and deglycosylation (1)

Cell wall organisation > lignin > monolignol biosynthesis (24):
- p5.00_sc00004_p0123
- p5.00_sc00005_p0208
- p5.00_sc00014_p0216
- p5.00_sc00019_p0100
- p5.00_sc00019_p0118
- p5.00_sc00019_p0157
- p5.00_sc00020_p0037
- p5.00_sc00020_p0072
- p5.00_sc00039_p0034
- p5.00_sc00042_p0084
- p5.00_sc00044_p0002
- p5.00_sc00044_p0035
- p5.00_sc00050_p0038
- p5.00_sc00097_p0021
- p5.00_sc00122_p0028
- p5.00_sc00125_p0032
- p5.00_sc00125_p0033
- p5.00_sc00187_p0025
- p5.00_sc00229_p0018
- p5.00_sc00229_p0019
- p5.00_sc00630_p0001
- p5.00_sc01364_p0001
- p5.00_sc01560_p0003
- p5.00_sc02326_p0001

Cell wall organisation > lignin > monolignol conjugation and polymerization (10):
- p5.00_sc00003_p0010
- p5.00_sc00003_p0011
- p5.00_sc00003_p0015
- p5.00_sc00069_p0037
- p5.00_sc00069_p0039
- p5.00_sc00084_p0047
- p5.00_sc00099_p0029
- p5.00_sc00167_p0032
- p5.00_sc00336_p0009
- p5.00_sc00472_p0003

Cell wall organisation > lignin > monolignol glycosylation and deglycosylation (1):
- p5.00_sc00083_p0103
